A KEGG organism pathway
Organism: Neodiprion lecontei (redheaded pine sawfly) (Eukaryotes > Animals > Insects > Hymenoptera)
Genes are placed on KEGG's reference pathway by orthology. The organism may not use every step.

[Reaction sequence 1]
1) GTP => Formamidopyrimidine nucleoside triphosphate. GTP + H2O <=> Formamidopyrimidine nucleoside triphosphate (R00428, EC 3.5.4.16). Catalysed by GTP cyclohydrolase IA: Pu (107219075).
2) Formamidopyrimidine nucleoside triphosphate => 2,5-Diaminopyrimidine nucleoside triphosphate. Formamidopyrimidine nucleoside triphosphate + H2O <=> 2,5-Diaminopyrimidine nucleoside triphosphate + Formate (R05046, EC 3.5.4.16). Catalysed by GTP cyclohydrolase IA: Pu.
3) 2,5-Diaminopyrimidine nucleoside triphosphate <=> 2,5-Diamino-6-(5'-triphosphoryl-3',4'-trihydroxy-2'-oxopentyl)-amino-4-oxopyrimidine (R05048, EC 3.5.4.16). Catalysed by GTP cyclohydrolase IA: Pu.
4) 2,5-Diamino-6-(5'-triphosphoryl-3',4'-trihydroxy-2'-oxopentyl)-amino-4-oxopyrimidine => 7,8-Dihydroneopterin 3'-triphosphate. 7,8-Dihydroneopterin 3'-triphosphate + H2O <=> 2,5-Diamino-6-(5'-triphosphoryl-3',4'-trihydroxy-2'-oxopentyl)-amino-4-oxopyrimidine (R04639, EC 3.5.4.16). Catalysed by GTP cyclohydrolase IA: Pu.
5) 7,8-Dihydroneopterin 3'-triphosphate => 6-Pyruvoyltetrahydropterin. 7,8-Dihydroneopterin 3'-triphosphate <=> 6-Pyruvoyltetrahydropterin + Triphosphate (R04286, EC 4.2.3.12). Catalysed by 6-pyruvoyltetrahydropterin/6-carboxytetrahydropterin synthase: purple (107225414).
6) 6-Pyruvoyltetrahydropterin => Tetrahydrobiopterin. Tetrahydrobiopterin + 2 NADP+ <=> 6-Pyruvoyltetrahydropterin + 2 NADPH + 2 H+ (R08208, EC 1.1.1.153). Catalysed by sepiapterin reductase: 107223385, 107223386, 107223398.

[Reaction sequence 2]
1) GTP => (8S)-3',8-Cyclo-7,8-dihydroguanosine 5'-triphosphate. GTP + S-Adenosyl-L-methionine + Reduced acceptor <=> (8S)-3',8-Cyclo-7,8-dihydroguanosine 5'-triphosphate + 5'-Deoxyadenosine + L-Methionine + Acceptor (R09394, EC 4.1.99.22). Catalysed by GTP 3',8-cyclase / cyclic pyranopterin monophosphate synthase: Mocs1 (107220882).
2) (8S)-3',8-Cyclo-7,8-dihydroguanosine 5'-triphosphate => Precursor Z. (8S)-3',8-Cyclo-7,8-dihydroguanosine 5'-triphosphate + H2O <=> Precursor Z + Diphosphate (R11372, EC 4.6.1.17). Catalysed by GTP 3',8-cyclase / cyclic pyranopterin monophosphate synthase: Mocs1.
3) Precursor Z => Molybdopterin. Precursor Z + 2 Thiocarboxy-[sulfur-carrier protein] <=> Molybdopterin + 2 Sulfur-carrier protein (R09395, EC 2.8.1.12). Catalysed by molybdopterin synthase catalytic subunit: Mocs2B (107224246).
4) Molybdopterin => Adenylated molybdopterin. ATP + Molybdopterin <=> Diphosphate + Adenylated molybdopterin (R09726, EC 2.7.7.75). Catalysed by gephyrin: cin (107226997).
5) Adenylated molybdopterin => Molybdoenzyme molybdenum cofactor. Adenylated molybdopterin + Molybdate <=> Molybdoenzyme molybdenum cofactor + AMP + H2O (R09735, EC 2.10.1.1). Catalysed by gephyrin: cin.

[Reaction sequence 3 (genes listed for only part of it)]
1) GTP => Formamidopyrimidine nucleoside triphosphate. Reaction R00428 (Pu), as in step 1 of reaction sequence 1.
2) Formamidopyrimidine nucleoside triphosphate => 2,5-Diaminopyrimidine nucleoside triphosphate. Reaction R05046 (Pu), as in step 2 of reaction sequence 1.
3) 2,5-Diaminopyrimidine nucleoside triphosphate => 2,5-Diamino-6-(5'-triphosphoryl-3',4'-trihydroxy-2'-oxopentyl)-amino-4-oxopyrimidine. Reaction R05048 (Pu), as in step 3 of reaction sequence 1.
4) 2,5-Diamino-6-(5'-triphosphoryl-3',4'-trihydroxy-2'-oxopentyl)-amino-4-oxopyrimidine => 7,8-Dihydroneopterin 3'-triphosphate. Reaction R04639 (Pu), as in step 4 of reaction sequence 1.
5) 7,8-Dihydroneopterin 3'-triphosphate => Dihydroneopterin phosphate. Reaction R04638. No gene is listed for this step.
6) Dihydroneopterin phosphate => 7,8-Dihydroneopterin. Reaction R04621. No gene is listed for this step.
Alternative to steps 5-6: 7,8-Dihydroneopterin 3'-triphosphate => 7,8-Dihydroneopterin. 7,8-Dihydroneopterin 3'-triphosphate + 3 H2O <=> 7,8-Dihydroneopterin + 3 Orthophosphate (R04620, EC 3.1.3.1). Catalysed by alkaline phosphatase: 107221174, 107217236, 107217280, 107217319, 107217448.
7) 7,8-Dihydroneopterin => 6-(Hydroxymethyl)-7,8-dihydropterin. Reaction R03504. No gene is listed for this step.
8) 6-(Hydroxymethyl)-7,8-dihydropterin => 6-Hydroxymethyl-7,8-dihydropterin diphosphate. Reaction R03503. No gene is listed for this step.
9) From the product of step 7: 6-(Hydroxymethyl)-7,8-dihydropterin => Dihydropteroate. Reaction R03066. No gene is listed for this step.
10) From the product of step 8: 6-Hydroxymethyl-7,8-dihydropterin diphosphate => Dihydropteroate. Reaction R03067. No gene is listed for this step.
11) Dihydropteroate => Dihydrofolate. ATP + Dihydropteroate + L-Glutamate <=> ADP + Orthophosphate + Dihydrofolate (R02237, EC 6.3.2.17). Catalysed by folylpolyglutamate synthase: Fpgs1 (107218778).
12) Dihydrofolate <=> Tetrahydrofolate. Tetrahydrofolate + NAD+ <=> Dihydrofolate + NADH + H+ (R00936, EC 1.5.1.3). Catalysed by dihydrofolate reductase: Dhfr (107223792). Alternatively: Tetrahydrofolate + NADP+ <=> Dihydrofolate + NADPH + H+ (R00939, EC 1.5.1.3). Catalysed by dihydrofolate reductase: Dhfr.

[Further reactions]
7,8-Dihydroneopterin 3'-triphosphate => 6-Carboxy-5,6,7,8-tetrahydropterin. 7,8-Dihydroneopterin 3'-triphosphate + H2O <=> 6-Carboxy-5,6,7,8-tetrahydropterin + Acetaldehyde + Triphosphate (R09959, EC 4.1.2.50). Catalysed by 6-pyruvoyltetrahydropterin/6-carboxytetrahydropterin synthase: purple.
Dihydrofolate <=> Folate. Dihydrofolate + NAD+ <=> Folate + NADH + H+ (R02235, EC 1.5.1.3). Catalysed by dihydrofolate reductase: Dhfr.
Folate => Tetrahydrofolate. Tetrahydrofolate + 2 NAD+ <=> Folate + 2 NADH + 2 H+ (R00937, EC 1.5.1.3). Catalysed by dihydrofolate reductase: Dhfr.
Tetrahydrofolate <=> THF-L-glutamate. ATP + Tetrahydrofolate + L-Glutamate <=> ADP + Orthophosphate + THF-L-glutamate (R00942, EC 6.3.2.17). Catalysed by folylpolyglutamate synthase: Fpgs1.
Folate => Tetrahydrofolate. Tetrahydrofolate + 2 NADP+ <=> Folate + 2 NADPH + 2 H+ (R00940, EC 1.5.1.3). Catalysed by dihydrofolate reductase: Dhfr.
Dihydrofolate <=> Folate. Dihydrofolate + NADP+ <=> Folate + NADPH + H+ (R02236, EC 1.5.1.3). Catalysed by dihydrofolate reductase: Dhfr.
6-Pyruvoyltetrahydropterin => 6-Lactoyl-5,6,7,8-tetrahydropterin. 6-Lactoyl-5,6,7,8-tetrahydropterin + NADP+ <=> 6-Pyruvoyltetrahydropterin + NADPH + H+ (R04285, EC 1.1.1.184, 1.1.1.21). Catalysed by aldehyde reductase: 124295125, 107220274, 107220281, 107220305, 107220331; carbonyl reductase 1: 107223515, 107223521, 107223522.
6-Lactoyl-5,6,7,8-tetrahydropterin => Tetrahydrobiopterin. Tetrahydrobiopterin + NADP+ <=> 6-Lactoyl-5,6,7,8-tetrahydropterin + NADPH + H+ (R01813, EC 1.1.1.153). Catalysed by sepiapterin reductase: 107223385, 107223386, 107223398.
Tetrahydrobiopterin => 4a-Hydroxytetrahydrobiopterin. L-Phenylalanine + Tetrahydrobiopterin + Oxygen <=> L-Tyrosine + 4a-Hydroxytetrahydrobiopterin (R07211, EC 1.14.16.1). Catalysed by phenylalanine-4-hydroxylase: Hn (107228218).
4a-Hydroxytetrahydrobiopterin => Dihydrobiopterin. 4a-Hydroxytetrahydrobiopterin <=> Dihydrobiopterin + H2O (R04734, EC 4.2.1.96). Catalysed by 4a-hydroxytetrahydrobiopterin dehydratase: Pcd (107227345).
Dihydrobiopterin <=> Tetrahydrobiopterin. Dihydrobiopterin + NADH + H+ <=> Tetrahydrobiopterin + NAD+ (R01793, EC 1.5.1.34). Catalysed by dihydropteridine reductase: Dhpr (107222881).
Tetrahydrobiopterin => 4a-Hydroxytetrahydrobiopterin. L-Tyrosine + Tetrahydrobiopterin + Oxygen <=> 3,4-Dihydroxy-L-phenylalanine + 4a-Hydroxytetrahydrobiopterin (R07212, EC 1.14.16.2). Catalysed by tyrosine 3-monooxygenase: ple (107220784).
Tetrahydrobiopterin => 4a-Hydroxytetrahydrobiopterin. L-Tryptophan + Tetrahydrobiopterin + Oxygen <=> 5-Hydroxy-L-tryptophan + 4a-Hydroxytetrahydrobiopterin (R07213, EC 1.14.16.4). Catalysed by tryptophan 5-monooxygenase: Trhn (107220787).
Dihydrobiopterin <=> Tetrahydrobiopterin. Dihydrobiopterin + NADPH + H+ <=> Tetrahydrobiopterin + NADP+ (R01794, EC 1.5.1.34). Catalysed by dihydropteridine reductase: Dhpr.
7,8-Dihydrobiopterin => Tetrahydrobiopterin. Tetrahydrobiopterin + NADP+ <=> 7,8-Dihydrobiopterin + NADPH + H+ (R11765, EC 1.5.1.3). Catalysed by dihydrofolate reductase: Dhfr.
Sepiapterin => 7,8-Dihydrobiopterin. 7,8-Dihydrobiopterin + NADP+ <=> Sepiapterin + NADPH + H+ (R02975, EC 1.1.1.153, 1.1.1.184). Catalysed by sepiapterin reductase: 107223385, 107223386, 107223398; carbonyl reductase 1: 107223515, 107223521, 107223522.
6-Pyruvoyltetrahydropterin => 6-(1'-Hydroxy-2'-oxopropyl)-tetrahydropterin. 6-(1'-Hydroxy-2'-oxopropyl)-tetrahydropterin + NADP+ <=> 6-Pyruvoyltetrahydropterin + NADPH + H+ (R11763, EC 1.1.1.153). Catalysed by sepiapterin reductase: 107223385, 107223386, 107223398.
6-(1'-Hydroxy-2'-oxopropyl)-tetrahydropterin => Tetrahydrobiopterin. Tetrahydrobiopterin + NADP+ <=> 6-(1'-Hydroxy-2'-oxopropyl)-tetrahydropterin + NADPH + H+ (R11764, EC 1.1.1.21). Catalysed by aldehyde reductase: 124295125, 107220274, 107220281, 107220305, 107220331.
Molybdoenzyme molybdenum cofactor => Thio-molybdenum cofactor. Molybdoenzyme molybdenum cofactor + L-Cysteine + Reduced acceptor + H+ <=> Thio-molybdenum cofactor + L-Alanine + H2O + Acceptor (R11583, EC 2.8.1.9). Catalysed by molybdenum cofactor sulfurtransferase: mal (107224545).
THF-polyglutamate <=> THF-polyglutamate. ATP + THF-polyglutamate(n) + L-Glutamate <=> ADP + Orthophosphate + THF-polyglutamate(n+1) (R04241, EC 6.3.2.17). Catalysed by folylpolyglutamate synthase: Fpgs1.
THF-polyglutamate => Tetrahydrofolate. THF-polyglutamate + (n-1) H2O <=> Tetrahydrofolate + (n-1) L-Glutamate (R04242, EC 3.4.19.9). Catalysed by gamma-glutamyl hydrolase: 107217796.

Name of this pathway: Folate biosynthesis - Neodiprion lecontei (redheaded pine sawfly)
KEGG pathway nlo00790
Class: Metabolism > Metabolism of cofactors and vitamins

[Modules complete in this genome]
Tetrahydrobiopterin biosynthesis, GTP => BH4 (M00842)
Molybdenum cofactor biosynthesis, GTP => molybdenum cofactor (M00880)
